A KEGG organism pathway
Organism: Thermotoga sp. RQ2 (Prokaryotes > Bacteria > Thermotogota > Thermotoga)
The steps and any description are KEGG's general ones. This genome's genes are matched to them by orthology.

## Genes
TRQ2_0067: protein-export membrane protein SecD [K03072]
TRQ2_0066: protein-export membrane protein SecF [K03074]
TRQ2_0483: preprotein translocase, SecE subunit [K03073]
TRQ2_0456: preprotein translocase, SecG subunit [K03075]
TRQ2_1374: preprotein translocase, SecY subunit [K03076]
TRQ2_0068: preprotein translocase, YajC subunit [K03210]
TRQ2_1353: 60 kDa inner membrane insertion protein [K03217]
TRQ2_1241: preprotein translocase, SecA subunit [K03070; EC 7.4.2.8]
TRQ2_0366: signal recognition particle-docking protein FtsY [K03110]
TRQ2_1228: signal recognition particle protein [K03106; EC 3.6.5.4]

This pathway is Bacterial secretion system - Thermotoga sp. RQ2.
KEGG pathway trq03070
Class: Environmental Information Processing > Membrane transport

Gram-negative bacteria secrete a wide range of proteins whose functions include biogenesis of organelles, such as pilli and flagella, nutrient acquisition, virulence, and efflux of drugs and other toxins. Six distinct secretion systems have been shown to mediate protein export through the inner and outer membranes of Gram-negative bacteria. These pathways are highly conserved throughout the Gram-negative bacterial species. In Gram-positive bacteria, secreted proteins are commonly translocated across the single membrane by the Sec pathway or the two-arginine (Tat) pathway.
